# Phenylalanine metabolism - Oxyura jamaicensis (ruddy duck)
KEGG pathway oja00360
Organism: Oxyura jamaicensis (ruddy duck) (Eukaryotes > Animals > Birds > Anseriformes)
Derived from the reference map by orthology, which does not show that the pathway is active here.
Only part of this genome's gene assignments is listed here.
Class: Metabolism > Amino acid metabolism

Reactions:
  Phenylpyruvate <=> L-Phenylalanine. L-Phenylalanine + 2-Oxoglutarate <=> Phenylpyruvate + L-Glutamate (R00694, EC 2.6.1.1, 2.6.1.5). Catalysed by tyrosine aminotransferase: TAT (118172611); aspartate aminotransferase, mitochondrial: GOT2 (118172632).
  Phenylacetaldehyde <=> Phenylacetic acid. Phenylacetaldehyde + NAD+ + H2O <=> Phenylacetic acid + NADH + H+ (R02536, EC 1.2.1.5). Catalysed by aldehyde dehydrogenase (NAD(P)+): 118157327.
  Phenylacetaldehyde <=> Phenylacetic acid. Phenylacetaldehyde + NADP+ + H2O <=> Phenylacetic acid + NADPH + H+ (R02537, EC 1.2.1.5). Catalysed by aldehyde dehydrogenase (NAD(P)+): 118157327.
  L-Phenylalanine => Phenylpyruvate. L-Phenylalanine + H2O + Oxygen <=> Phenylpyruvate + Ammonia + Hydrogen peroxide (R00689, EC 1.4.3.2). Catalysed by L-amino-acid oxidase: IL4I1 (118175194).
  L-Phenylalanine => Phenethylamine. L-Phenylalanine <=> Phenethylamine + CO2 (R00699, EC 4.1.1.28). Catalysed by aromatic-L-amino-acid/L-tryptophan decarboxylase: DDC (118161285).
  Phenethylamine <=> Phenylacetaldehyde. Phenethylamine + Oxygen + H2O <=> Phenylacetaldehyde + Ammonia + Hydrogen peroxide (R02613, EC 1.4.3.21). Catalysed by primary-amine oxidase: 118178926, AOC3 (118178927).
